Organism: Spirodela polyrhiza
Source: MapMan bin assignment (MapMan store resource 545)

Genes assigned to this bin (4):
spipo15g0032700, spipo24g0004100, spipo4g0066100, spipo4g0066200

MapMan bin: Protein modification > phosphorylation > AGC protein kinase superfamily > protein kinase (MAST)
Identifier: 18.4.6.1
Parent bin: Protein modification > phosphorylation > AGC protein kinase superfamily
